Organism: Mus musculus (translated from human by orthology)

Regulation collected from pathway and interaction resources:
- Sox9 (Transcription factor SOX-9) induces transcription of [this gene product] [ExTRI, NTNU.Curated; PMID 10330124]

Target: Epyc
Identifier: P70186
Protein name: Epiphycan